Ubiquinone biosynthesis in Hydromonas duriensis

Class: Cofactor biosynthesis. Proteins placed by automatic annotation (unreviewed entries).

Member: chorismate lyase (EC 4.1.3.40). Genes: ubiC (DFR44_13313, A0A4R6Y0G9)
  chorismate = 4-hydroxybenzoate + pyruvate [RHEA:16505]
Member: 4-hydroxybenzoate polyprenyltransferase (EC 2.5.1.39). Genes: ubiA (DFR44_1062, A0A4R6Y926)
  all-trans-octaprenyl diphosphate + 4-hydroxybenzoate = 4-hydroxy-3-(all-trans-octaprenyl)benzoate + diphosphate [RHEA:27782]
Member: 2-methoxy-6-polyprenyl-1,4-benzoquinol methylase (EC 2.1.1.201); demethylmenaquinone methyltransferase (EC 2.1.1.163). Genes: ubiE (DFR44_11048, A0A4R6Y7R5)
  a 2-methoxy-6-(all-trans-polyprenyl)benzene-1,4-diol + S-adenosyl-L-methionine = a 5-methoxy-2-methyl-3-(all-trans-polyprenyl)benzene-1,4-diol + S-adenosyl-L-homocysteine + H(+) [RHEA:28286]
  a 2-demethylmenaquinol + S-adenosyl-L-methionine = a menaquinol + S-adenosyl-L-homocysteine + H(+) [RHEA:42640]
Member: 4-hydroxy-3-polyprenylbenzoate decarboxylase (EC 4.1.1.98). Genes: ubiD (DFR44_1282, A0A4V6PY24)
  a 4-hydroxy-3-(all-trans-polyprenyl)benzoate + H(+) = a 2-(all-trans-polyprenyl)phenol + CO2 [RHEA:41680]
Member: 3-demethylubiquinol 3-O-methyltransferase (EC 2.1.1.64); 2-polyprenyl-6-hydroxyphenol methylase (EC 2.1.1.222). Genes: ubiG (DFR44_1164, A0A4R6Y659)
  a 3-demethylubiquinol + S-adenosyl-L-methionine = a ubiquinol + S-adenosyl-L-homocysteine + H(+) [RHEA:44380]
  a 3-(all-trans-polyprenyl)benzene-1,2-diol + S-adenosyl-L-methionine = a 2-methoxy-6-(all-trans-polyprenyl)phenol + S-adenosyl-L-homocysteine + H(+) [RHEA:31411]
Other members. Genes: DFR44_11050 (A0A4R6Y7S3), DFR44_10170 (A0A4R6YBP2), ubiK (DFR44_11618, A0A4V3DJM3), DFR44_10440 (A0A4V3DK39)
